# Biosynthesis of various antibiotics - Streptomyces pactum
KEGG pathway spac00998
Organism: Streptomyces pactum (Prokaryotes > Bacteria > Actinomycetota > Streptomyces)
The steps and any description are KEGG's general ones. This genome's genes are matched to them by orthology.
Class: Metabolism > Biosynthesis of other secondary metabolites

## Reactions
- Anthraniloyl-CoA => 2-Methylquinolin-4-ol. Anthraniloyl-CoA + 2 Malonyl-CoA <=> 2-Methylquinolin-4-ol + 3 CO2 + 3 CoA (R12049, EC 2.3.1.-). Catalysed by acyl carrier protein: B1H29_01560, B1H29_02140, B1H29_25450.
- 1-Deoxypentalenate => Pentalenate. 1-Deoxypentalenate + Reduced ferredoxin + Oxygen <=> Pentalenate + Oxidized ferredoxin + H2O (R10158, EC 1.14.15.11). Catalysed by pentalenic acid synthase: B1H29_03325.
